One subsystem of KBase model GCF_000968055.1, a genome-scale metabolic model of Alteracholeplasma palmae J233: 3 reactions and 1 gene.
The model file names no subsystems; reactions are grouped by the subsystem or pathway that their identifiers have in BiGG, VMH, KEGG or MetaCyc, so a group may be only a fragment of its pathway.

1. Geranylgeranyl-diphosphate:geranylgeranyl-diphosphate geranylgeranyltransferase, EC 2.5.1.32, 2.5.1.99
   2 Geranylgeranyl diphosphate → PPi + H+ + Prephytoene diphosphate  (cytosol)
   Genes: BN854_RS05330

2. prephytoene diphosphate:geranylgeranyl-diphosphate geranylgeranyltransferase, EC 2.5.1.32
   Prephytoene diphosphate → PPi + H+ + 15-cis-Phytoene  (cytosol)
   Genes: BN854_RS05330

3. prephytoene diphosphate:geranylgeranyl-diphosphate geranylgeranyltransferase, EC 2.5.1.32
   Prephytoene diphosphate → PPi + H+ + Phytoene  (cytosol)
   Genes: BN854_RS05330

Subsystem: Carotenoid biosynthesis